One subsystem of EMBL GEMs Ancylobacter rudongensis CGMCC 1 1761, a genome-scale metabolic model of Ancylobacter rudongensis CGMCC 1 1761: 120 reactions and 44 genes.
The model file names no subsystems; reactions are grouped by the subsystem or pathway that their identifiers have in BiGG, VMH, KEGG or MetaCyc, so a group may be only a fragment of its pathway.

1. 3-oxoacyl-[acyl-carrier-protein] reductase (n-C4:0), EC 1.1.1.100
   Acetoacetyl-ACP + H+ + NADPH <=> (3R)-3-Hydroxyacyl-[acyl-carrier protein] + NADP+  (cytosol)
   Genes: WP_091438214.1 or WP_091439438.1 or WP_091441988.1 or WP_091442857.1

2. 3-hydroxyacyl-[acyl-carrier-protein] dehydratase (n-C4:0), EC 4.2.1.58
   (3R)-3-Hydroxyacyl-[acyl-carrier protein] => But-2-enoyl-[acyl-carrier protein] + H2O  (cytosol)
   Genes: WP_091436734.1 or WP_091438124.1 or WP_091441389.1

3. Enoyl-[acyl-carrier-protein] reductase (NADH) (n-C4:0), EC 2.3.1.-
   But-2-enoyl-[acyl-carrier protein] + H+ + NADH => Butyryl-ACP (n-C4:0ACP) + NAD+  (cytosol)
   Genes: WP_091438117.1

4. 3-oxoacyl-[acyl-carrier-protein] synthase (n-C6:0), EC 2.3.1.86
   Butyryl-ACP (n-C4:0ACP) + H+ + Malonyl-[acyl-carrier protein] => 3-Oxohexanoyl-[acyl-carrier protein] + Acyl carrier protein + CO2  (cytosol)
   Genes: WP_091437112.1 or WP_091437322.1 or WP_091438120.1 or WP_091442863.1

5. 3-oxoacyl-[acyl-carrier-protein] reductase (n-C6:0), EC 2.3.1.86
   3-Oxohexanoyl-[acyl-carrier protein] + H+ + NADPH <=> (R)-3-Hydroxyhexanoyl-[acyl-carrier protein] + NADP+  (cytosol)
   Genes: WP_091438214.1 or WP_091439438.1 or WP_091441988.1 or WP_091442857.1

6. 3-hydroxyacyl-[acyl-carrier-protein] dehydratase (n-C6:0), EC 4.2.1.59
   (R)-3-Hydroxyhexanoyl-[acyl-carrier protein] => H2O + Trans-Hex-2-enoyl-[acyl-carrier protein]  (cytosol)
   Genes: WP_091436734.1 or WP_091438124.1 or WP_091441389.1

7. Enoyl-[acyl-carrier-protein] reductase (NADH) (n-C6:0), EC 2.3.1.-
   H+ + NADH + Trans-Hex-2-enoyl-[acyl-carrier protein] => Hexanoyl-ACP (n-C6:0ACP) + NAD+  (cytosol)
   Genes: WP_091438117.1

8. 3-oxoacyl-[acyl-carrier-protein] synthase (n-C8:0), EC 2.3.1.86
   H+ + Hexanoyl-ACP (n-C6:0ACP) + Malonyl-[acyl-carrier protein] => 3-Oxooctanoyl-[acyl-carrier protein] + Acyl carrier protein + CO2  (cytosol)
   Genes: WP_091437112.1 or WP_091437322.1 or WP_091438120.1 or WP_091442863.1

9. 3-oxoacyl-[acyl-carrier-protein] reductase (n-C8:0), EC 2.3.1.86
   3-Oxooctanoyl-[acyl-carrier protein] + H+ + NADPH <=> (R)-3-Hydroxyoctanoyl-[acyl-carrier protein] + NADP+  (cytosol)
   Genes: WP_091438214.1 or WP_091439438.1 or WP_091441988.1 or WP_091442857.1

10. 3-hydroxyacyl-[acyl-carrier-protein] dehydratase (n-C8:0), EC 4.2.1.59
   (R)-3-Hydroxyoctanoyl-[acyl-carrier protein] => H2O + Trans-Oct-2-enoyl-[acyl-carrier protein]  (cytosol)
   Genes: WP_091436734.1 or WP_091438124.1 or WP_091441389.1

11. Enoyl-[acyl-carrier-protein] reductase (NADH) (n-C8:0), EC 2.3.1.-
   H+ + NADH + Trans-Oct-2-enoyl-[acyl-carrier protein] => NAD+ + Octanoyl-ACP (n-C8:0ACP)  (cytosol)
   Genes: WP_091438117.1

12. 3-oxoacyl-[acyl-carrier-protein] synthase (n-C10:0), EC 2.3.1.86
   H+ + Malonyl-[acyl-carrier protein] + Octanoyl-ACP (n-C8:0ACP) => 3-Oxodecanoyl-[acyl-carrier protein] + Acyl carrier protein + CO2  (cytosol)
   Genes: WP_091437112.1 or WP_091437322.1 or WP_091438120.1 or WP_091442863.1

13. 3-oxoacyl-[acyl-carrier-protein] reductase (n-C10:0), EC 2.3.1.86
   3-Oxodecanoyl-[acyl-carrier protein] + H+ + NADPH <=> (R)-3-Hydroxydecanoyl-[acyl-carrier protein] + NADP+  (cytosol)
   Genes: WP_091438214.1 or WP_091439438.1 or WP_091441988.1 or WP_091442857.1

14. 3-hydroxyacyl-[acyl-carrier-protein] dehydratase (n-C10:0), EC 4.2.1.59
   (R)-3-Hydroxydecanoyl-[acyl-carrier protein] => H2O + Trans-Dec-2-enoyl-[acyl-carrier protein]  (cytosol)
   Genes: WP_091436734.1 or WP_091438124.1 or WP_091441389.1

15. Enoyl-[acyl-carrier-protein] reductase (NADH) (n-C10:0), EC 2.3.1.-
   H+ + NADH + Trans-Dec-2-enoyl-[acyl-carrier protein] => Decanoyl-ACP (n-C10:0ACP) + NAD+  (cytosol)
   Genes: WP_091438117.1

16. 3-oxoacyl-[acyl-carrier-protein] synthase (n-C12:0), EC 2.3.1.86
   Decanoyl-ACP (n-C10:0ACP) + H+ + Malonyl-[acyl-carrier protein] => 3-Oxododecanoyl-[acyl-carrier protein] + Acyl carrier protein + CO2  (cytosol)
   Genes: WP_091437112.1 or WP_091437322.1 or WP_091438120.1 or WP_091442863.1

17. 3-oxoacyl-[acyl-carrier-protein] reductase (n-C12:0), EC 2.3.1.86
   3-Oxododecanoyl-[acyl-carrier protein] + H+ + NADPH <=> (R)-3-Hydroxydodecanoyl-[acyl-carrier protein] + NADP+  (cytosol)
   Genes: WP_091438214.1 or WP_091439438.1 or WP_091441988.1 or WP_091442857.1

18. 3-hydroxyacyl-[acyl-carrier-protein] dehydratase (n-C12:0), EC 4.2.1.59
   (R)-3-Hydroxydodecanoyl-[acyl-carrier protein] => H2O + Trans-Dodec-2-enoyl-[acyl-carrier protein]  (cytosol)
   Genes: WP_091436734.1 or WP_091438124.1 or WP_091441389.1

19. Enoyl-[acyl-carrier-protein] reductase (NADH) (n-C12:0), EC 2.3.1.-
   H+ + NADH + Trans-Dodec-2-enoyl-[acyl-carrier protein] => Dodecanoyl-ACP (n-C12:0ACP) + NAD+  (cytosol)
   Genes: WP_091438117.1

20. 3-oxoacyl-[acyl-carrier-protein] synthase (n-C14:0), EC 2.3.1.86
   Dodecanoyl-ACP (n-C12:0ACP) + H+ + Malonyl-[acyl-carrier protein] => 3-Oxotetradecanoyl-[acyl-carrier protein] + Acyl carrier protein + CO2  (cytosol)
   Genes: WP_091437112.1 or WP_091437322.1 or WP_091438120.1 or WP_091442863.1

21. 3-oxoacyl-[acyl-carrier-protein] reductase (n-C14:0), EC 2.3.1.86
   3-Oxotetradecanoyl-[acyl-carrier protein] + H+ + NADPH <=> (R)-3-Hydroxytetradecanoyl-[acyl-carrier protein] + NADP+  (cytosol)
   Genes: WP_091438214.1 or WP_091439438.1 or WP_091441988.1 or WP_091442857.1

22. 3-hydroxyacyl-[acyl-carrier-protein] dehydratase (n-C14:0), EC 4.2.1.59
   (R)-3-Hydroxytetradecanoyl-[acyl-carrier protein] => H2O + Trans-Tetradec-2-enoyl-[acyl-carrier protein]  (cytosol)
   Genes: WP_091436734.1 or WP_091438124.1 or WP_091441389.1

23. Enoyl-[acyl-carrier-protein] reductase (NADH) (n-C14:0), EC 2.3.1.-
   H+ + NADH + Trans-Tetradec-2-enoyl-[acyl-carrier protein] => Myristoyl-ACP (n-C14:0ACP) + NAD+  (cytosol)
   Genes: WP_091438117.1

24. 3-oxoacyl-[acyl-carrier-protein] synthase (n-C16:0), EC 2.3.1.86
   H+ + Malonyl-[acyl-carrier protein] + Myristoyl-ACP (n-C14:0ACP) => 3-Oxohexadecanoyl-[acyl-carrier protein] + Acyl carrier protein + CO2  (cytosol)
   Genes: WP_091437112.1 or WP_091437322.1 or WP_091438120.1 or WP_091442863.1

25. 3-oxoacyl-[acyl-carrier-protein] reductase (n-C16:0), EC 2.3.1.86
   3-Oxohexadecanoyl-[acyl-carrier protein] + H+ + NADPH <=> R-3-hydroxypalmitoyl-[acyl-carrier protein] + NADP+  (cytosol)
   Genes: WP_091438214.1 or WP_091439438.1 or WP_091441988.1 or WP_091442857.1

26. 3-hydroxyacyl-[acyl-carrier-protein] dehydratase (n-C16:0), EC 4.2.1.59
   R-3-hydroxypalmitoyl-[acyl-carrier protein] => H2O + Trans-Hexadec-2-enoyl-[acyl-carrier protein]  (cytosol)
   Genes: WP_091436734.1 or WP_091438124.1 or WP_091441389.1

27. Enoyl-[acyl-carrier-protein] reductase (NADH) (n-C16:0), EC 1.3.1.9
   H+ + NADH + Trans-Hexadec-2-enoyl-[acyl-carrier protein] => NAD+ + Palmitoyl-ACP (n-C16:0ACP)  (cytosol)
   Genes: WP_091438117.1

28. 3-oxoacyl-[acyl-carrier-protein] synthase (n-C18:0), EC 2.3.1.41
   H+ + Malonyl-[acyl-carrier protein] + Palmitoyl-ACP (n-C16:0ACP) => 3-Oxooctadecanoyl-[acyl-carrier protein] + Acyl carrier protein + CO2  (cytosol)
   Genes: WP_091437112.1 or WP_091437322.1 or WP_091438120.1 or WP_091442863.1

29. 3-oxoacyl-[acyl-carrier-protein] reductase (n-C18:0), EC 1.1.1.100
   3-Oxooctadecanoyl-[acyl-carrier protein] + H+ + NADPH <=> (R)-3-Hydroxyoctadecanoyl-[acyl-carrier protein] + NADP+  (cytosol)
   Genes: WP_091438214.1 or WP_091439438.1 or WP_091441988.1 or WP_091442857.1

30. 3-hydroxyacyl-[acyl-carrier-protein] dehydratase (n-C18:0), EC 4.2.1.61
   (R)-3-Hydroxyoctadecanoyl-[acyl-carrier protein] => H2O + Trans-octadec-2-enoyl-[acyl-carrier protein]  (cytosol)
   Genes: WP_091436734.1 or WP_091438124.1 or WP_091441389.1

31. Enoyl-[acyl-carrier-protein] reductase (NADH) (n-C18:0), EC 1.3.1.9
   H+ + NADH + Trans-octadec-2-enoyl-[acyl-carrier protein] => NAD+ + Octadecanoyl-ACP (n-C18:0ACP)  (cytosol)
   Genes: WP_091438117.1

32. Enoyl-[acyl-carrier-protein] reductase (NADPH) (n-C18:0), EC 1.3.1.10
   H+ + NADPH + Trans-octadec-2-enoyl-[acyl-carrier protein] => NADP+ + Octadecanoyl-ACP (n-C18:0ACP)  (cytosol)
   Genes: WP_091438117.1

33. Acyl-[acyl-carrier-protein] synthetase (n-C14:0), EC 6.2.1.20
   Acyl carrier protein + ATP + Tetradecanoate (n-C14:0) => AMP + Myristoyl-ACP (n-C14:0ACP) + Diphosphate  (cytosol)

34. Acyl-[acyl-carrier-protein] synthetase  (n-C14:1), EC 6.2.1.20
   Acyl carrier protein + ATP + Tetradecenoate (n-C14:1) => AMP + Diphosphate + Cis-tetradec-7-enoyl-[acyl-carrier protein] (n-C14:1)  (cytosol)

35. 3-oxoacyl-[acyl-carrier-protein] synthase (n-C16:1), EC 2.3.1.41
   H+ + Malonyl-[acyl-carrier protein] + Cis-tetradec-7-enoyl-[acyl-carrier protein] (n-C14:1) => 3-oxo-cis-palm-9-eoyl-[acyl-carrier protein] + Acyl carrier protein + CO2  (cytosol)
   Genes: WP_091437112.1 or WP_091437322.1 or WP_091438120.1 or WP_091442863.1

36. 3-oxoacyl-[acyl-carrier-protein] reductase (n-C16:1), EC 1.1.1.100
   3-oxo-cis-palm-9-eoyl-[acyl-carrier protein] + H+ + NADPH => (R)-3-hydroxy-cis-palm-9-eoyl-[acyl-carrier protein] + NADP+  (cytosol)
   Genes: WP_091438214.1 or WP_091439438.1 or WP_091441988.1 or WP_091442857.1

37. 3-hydroxyacyl-[acyl-carrier-protein] dehydratase (n-C16:1), EC 4.2.1.61
   (R)-3-hydroxy-cis-palm-9-eoyl-[acyl-carrier protein] => H2O + Trans-3-cis-9-palmitoleoyl-[acyl-carrier protein]  (cytosol)
   Genes: WP_091436734.1 or WP_091438124.1 or WP_091441389.1

38. Enoyl-[acyl-carrier-protein] reductase (NADH) (n-C16:1), EC 1.3.1.9
   H+ + NADH + Trans-3-cis-9-palmitoleoyl-[acyl-carrier protein] => Cis-hexadec-9-enoyl-[acyl-carrier protein] (n-C16:1) + NAD+  (cytosol)
   Genes: WP_091438117.1

39. 3-oxoacyl-[acyl-carrier-protein] synthase (n-C18:1), EC 2.3.1.179
   H+ + Cis-hexadec-9-enoyl-[acyl-carrier protein] (n-C16:1) + Malonyl-[acyl-carrier protein] => 3-oxo-cis-vacc-11-enoyl-[acyl-carrier protein] + Acyl carrier protein + CO2  (cytosol)
   Genes: WP_091437112.1 or WP_091437322.1 or WP_091438120.1 or WP_091442863.1

40. 3-oxoacyl-[acyl-carrier-protein] reductase (n-C18:1), EC 1.1.1.100
   3-oxo-cis-vacc-11-enoyl-[acyl-carrier protein] + H+ + NADPH => (R)-3-hydroxy-cis-vacc-11-enoyl-[acyl-carrier protein] + NADP+  (cytosol)
   Genes: WP_091438214.1 or WP_091439438.1 or WP_091441988.1 or WP_091442857.1

41. 3-hydroxyacyl-[acyl-carrier-protein] dehydratase (n-C18:1), EC 4.2.1.61
   (R)-3-hydroxy-cis-vacc-11-enoyl-[acyl-carrier protein] => H2O + Trans-3-cis-11-vacceoyl-[acyl-carrier protein]  (cytosol)
   Genes: WP_091436734.1 or WP_091438124.1 or WP_091441389.1

42. Enoyl-[acyl-carrier-protein] reductase (NADH) (n-C18:1), EC 1.3.1.9
   H+ + NADH + Trans-3-cis-11-vacceoyl-[acyl-carrier protein] => NAD+ + Cis-octadec-11-enoyl-[acyl-carrier protein] (n-C18:1)  (cytosol)
   Genes: WP_091438117.1

43. Enoyl-[acyl-carrier-protein] reductase (NADPH) (n-C18:1), EC 1.3.1.10
   H+ + NADPH + Trans-3-cis-11-vacceoyl-[acyl-carrier protein] => NADP+ + Cis-octadec-11-enoyl-[acyl-carrier protein] (n-C18:1)  (cytosol)
   Genes: WP_091438117.1

44. Acyl-[acyl-carrier-protein] synthetase  (n-C16:0), EC 6.2.1.20
   Acyl carrier protein + ATP + Hexadecanoate (n-C16:0) => AMP + Palmitoyl-ACP (n-C16:0ACP) + Diphosphate  (cytosol)

45. Acyl-[acyl-carrier-protein] synthetase  (n-C16:1)
   Acyl carrier protein + ATP + Hexadecenoate (n-C16:1) => AMP + Cis-hexadec-9-enoyl-[acyl-carrier protein] (n-C16:1) + Diphosphate  (cytosol)

46. Acyl-[acyl-carrier-protein] synthetase  (n-C18:0), EC 6.2.1.20
   Acyl carrier protein + ATP + Octadecanoate (n-C18:0) => AMP + Octadecanoyl-ACP (n-C18:0ACP) + Diphosphate  (cytosol)

47. Acyl-[acyl-carrier-protein] synthetase  (n-C12:0), EC 6.2.1.
   Acyl carrier protein + ATP + Dodecanoate (n-C12:0) => AMP + Dodecanoyl-ACP (n-C12:0ACP) + Diphosphate  (cytosol)

48. Acyl-[acyl-carrier-protein] synthetase  (n-C10:0), EC 6.2.1.20
   Acyl carrier protein + ATP + Decanoate (n-C10:0) => AMP + Decanoyl-ACP (n-C10:0ACP) + Diphosphate  (cytosol)

49. Enoyl-[acyl-carrier-protein] reductase (NADPH) (n-C16:1), EC 1.3.1.10
   H+ + NADPH + Trans-3-cis-9-palmitoleoyl-[acyl-carrier protein] => Cis-hexadec-9-enoyl-[acyl-carrier protein] (n-C16:1) + NADP+  (cytosol)
   Genes: WP_091438117.1

50. Enoyl-[acyl-carrier-protein] reductase (NADPH) (n-C16:0), EC 1.3.1.10
   H+ + NADPH + Trans-Hexadec-2-enoyl-[acyl-carrier protein] => NADP+ + Palmitoyl-ACP (n-C16:0ACP)  (cytosol)
   Genes: WP_091438117.1

51. Enoyl-[acyl-carrier-protein] reductase (NADPH) (n-C14:0), EC 2.3.1.86
   H+ + NADPH + Trans-Tetradec-2-enoyl-[acyl-carrier protein] => Myristoyl-ACP (n-C14:0ACP) + NADP+  (cytosol)
   Genes: WP_091438117.1

52. Enoyl-[acyl-carrier-protein] reductase (NADPH) (n-C12:0), EC 2.3.1.86
   H+ + NADPH + Trans-Dodec-2-enoyl-[acyl-carrier protein] => Dodecanoyl-ACP (n-C12:0ACP) + NADP+  (cytosol)
   Genes: WP_091438117.1

53. Enoyl-[acyl-carrier-protein] reductase (NADPH) (n-C10:0), EC 2.3.1.86
   H+ + NADPH + Trans-Dec-2-enoyl-[acyl-carrier protein] => Decanoyl-ACP (n-C10:0ACP) + NADP+  (cytosol)
   Genes: WP_091438117.1

54. Trans-2-decenoyl-ACP isomerase
   Trans-Dec-2-enoyl-[acyl-carrier protein] <=> Cis-dec-3-enoyl-[acyl-carrier protein] (n-C10:1)  (cytosol)
   Genes: WP_091436734.1 or WP_091438124.1

55. 3-oxoacyl-[acyl-carrier-protein] synthase (n-C12:1), EC 2.3.1.41
   Cis-dec-3-enoyl-[acyl-carrier protein] (n-C10:1) + H+ + Malonyl-[acyl-carrier protein] => 3-oxo-cis-dodec-5-enoyl-[acyl-carrier protein] + Acyl carrier protein + CO2  (cytosol)
   Genes: WP_091437112.1 or WP_091437322.1 or WP_091438120.1 or WP_091442863.1

56. 3-oxoacyl-[acyl-carrier-protein] reductase (n-C12:1), EC 1.1.1.100
   3-oxo-cis-dodec-5-enoyl-[acyl-carrier protein] + H+ + NADPH => (R)-3-hydroxy-cis-dodec-5-enoyl-[acyl-carrier protein] + NADP+  (cytosol)
   Genes: WP_091438214.1 or WP_091439438.1 or WP_091441988.1 or WP_091442857.1

57. 3-hydroxyacyl-[acyl-carrier-protein] dehydratase (n-C12:1), EC 4.2.1.61
   (R)-3-hydroxy-cis-dodec-5-enoyl-[acyl-carrier protein] => H2O + Trans-3-cis-5-dodecenoyl-[acyl-carrier protein]  (cytosol)
   Genes: WP_091436734.1 or WP_091438124.1 or WP_091441389.1

58. Enoyl-[acyl-carrier-protein] reductase (NADH) (n-C12:1), EC 1.3.1.9
   H+ + NADH + Trans-3-cis-5-dodecenoyl-[acyl-carrier protein] => Cis-dodec-5-enoyl-[acyl-carrier protein] (n-C12:1) + NAD+  (cytosol)
   Genes: WP_091438117.1

59. 3-oxoacyl-[acyl-carrier-protein] synthase (n-C14:1), EC 2.3.1.41
   Cis-dodec-5-enoyl-[acyl-carrier protein] (n-C12:1) + H+ + Malonyl-[acyl-carrier protein] => 3-oxo-cis-myristol-7-eoyl-[acyl-carrier protein] + Acyl carrier protein + CO2  (cytosol)
   Genes: WP_091437112.1 or WP_091437322.1 or WP_091438120.1 or WP_091442863.1

60. 3-oxoacyl-[acyl-carrier-protein] reductase (n-C14:1), EC 1.1.1.100
   3-oxo-cis-myristol-7-eoyl-[acyl-carrier protein] + H+ + NADPH => (R)-3-hydroxy-cis-myristol-7-eoyl-[acyl-carrier protein] + NADP+  (cytosol)
   Genes: WP_091438214.1 or WP_091439438.1 or WP_091441988.1 or WP_091442857.1

61. 3-hydroxyacyl-[acyl-carrier-protein] dehydratase (n-C14:1), EC 4.2.1.61
   (R)-3-hydroxy-cis-myristol-7-eoyl-[acyl-carrier protein] => H2O + Trans-3-cis-7-myristoleoyl-[acyl-carrier protein]  (cytosol)
   Genes: WP_091436734.1 or WP_091438124.1 or WP_091441389.1

62. Enoyl-[acyl-carrier-protein] reductase (NADH) (n-C14:1), EC 1.3.1.9
   H+ + NADH + Trans-3-cis-7-myristoleoyl-[acyl-carrier protein] => NAD+ + Cis-tetradec-7-enoyl-[acyl-carrier protein] (n-C14:1)  (cytosol)
   Genes: WP_091438117.1

63. Enoyl-[acyl-carrier-protein] reductase (NADPH) (n-C14:1), EC 1.3.1.10
   H+ + NADPH + Trans-3-cis-7-myristoleoyl-[acyl-carrier protein] => NADP+ + Cis-tetradec-7-enoyl-[acyl-carrier protein] (n-C14:1)  (cytosol)
   Genes: WP_091438117.1

64. Enoyl-[acyl-carrier-protein] reductase (NADPH) (n-C12:1), EC 1.3.1.10
   H+ + NADPH + Trans-3-cis-5-dodecenoyl-[acyl-carrier protein] => Cis-dodec-5-enoyl-[acyl-carrier protein] (n-C12:1) + NADP+  (cytosol)
   Genes: WP_091438117.1

65. Enoyl-[acyl-carrier-protein] reductase (NADPH) (n-C8:0), EC 2.3.1.86
   H+ + NADPH + Trans-Oct-2-enoyl-[acyl-carrier protein] => NADP+ + Octanoyl-ACP (n-C8:0ACP)  (cytosol)
   Genes: WP_091438117.1

66. Enoyl-[acyl-carrier-protein] reductase (NADPH) (n-C6:0), EC 2.3.1.86
   H+ + NADPH + Trans-Hex-2-enoyl-[acyl-carrier protein] => Hexanoyl-ACP (n-C6:0ACP) + NADP+  (cytosol)
   Genes: WP_091438117.1

67. Enoyl-[acyl-carrier-protein] reductase (NADPH) (n-C4:0), EC 2.3.1.86
   But-2-enoyl-[acyl-carrier protein] + H+ + NADPH => Butyryl-ACP (n-C4:0ACP) + NADP+  (cytosol)
   Genes: WP_091438117.1

68. D-alanine-D-alanine ligase (reversible), EC 6.3.2.4
   2 D-Alanine + ATP <=> ADP + D-Alanyl-D-alanine + H+ + Phosphate  (cytosol)
   Genes: WP_091441497.1

69. UDP-N-acetylmuramoyl-L-alanyl-D-glutamyl-meso-2,6-diaminopimeloyl-D-alanyl-D-alanine synthetase, EC 6.3.2.10
   D-Alanyl-D-alanine + ATP + UDP-N-acetylmuramoyl-L-alanyl-D-gamma-glutamyl-meso-2,6-diaminopimelate => ADP + H+ + Phosphate + UDP-N-acetylmuramoyl-L-alanyl-D-glutamyl-meso-2,6-diaminopimeloyl-D-alanyl-D-alanine  (cytosol)
   Genes: WP_091441481.1

70. Phospho-N-acetylmuramoyl-pentapeptide-transferase (meso-2,6-diaminopimelate), EC 2.7.8.13
   Undecaprenyl phosphate + UDP-N-acetylmuramoyl-L-alanyl-D-glutamyl-meso-2,6-diaminopimeloyl-D-alanyl-D-alanine => Undecaprenyl-diphospho-N-acetylmuramoyl-L-alanyl-D-glutamyl-meso-2,6-diaminopimeloyl-D-alanyl-D-alanine + UMP  (cytosol)
   Genes: WP_091441483.1

71. UDP-N-acetylglucosamine-N-acetylmuramyl-(pentapeptide)pyrophosphoryl-undecaprenol N-acetylglucosamine transferase, EC 2.4.1.227
   UDP-N-acetyl-D-glucosamine + Undecaprenyl-diphospho-N-acetylmuramoyl-L-alanyl-D-glutamyl-meso-2,6-diaminopimeloyl-D-alanyl-D-alanine => H+ + Undecaprenyl-diphospho-N-acetylmuramoyl-(N-acetylglucosamine)-L-ala-D-glu-meso-2,6-diaminopimeloyl-D-ala-D-ala + UDP  (cytosol)
   Genes: WP_091442085.1

72. Ethanolamine ammonia-lyase, EC 4.3.1.7
   Ethanolamine => Acetaldehyde + Ammonium  (cytosol)
   Genes: WP_091436967.1 and WP_091436969.1

73. Fatty-acid-CoA thioesterase (decanoate), EC 3.1.2.2
   Decanoyl-CoA (n-C10:0CoA) + H2O => CoA + Decanoate (n-C10:0) + H+  (cytosol)
   Genes: WP_091442353.1

74. Fatty-acid-CoA thioesterase (octanoate)
   H2O + Octanoyl-CoA (n-C8:0CoA) => CoA + H+ + Octanoate (n-C8:0)  (cytosol)
   Genes: WP_091442353.1

75. Fatty-acid-CoA ligase (dodecanoate transport via vectoral Co-A coupling)
   ATP [cytosol] + CoA [cytosol] + Dodecanoate (n-C12:0) [periplasm] + H+ [periplasm] => AMP [cytosol] + Dodecanoyl-CoA (n-C12:0CoA) [cytosol] + H+ [cytosol] + Diphosphate [cytosol]
   Genes: WP_091437305.1

76. Fatty-acid-CoA thioesterase (dodecanoate), EC 3.1.2.2
   Dodecanoyl-CoA (n-C12:0CoA) + H2O => CoA + Dodecanoate (n-C12:0) + H+  (cytosol)
   Genes: WP_091442353.1

77. Fatty-acid-CoA ligase (tetradecanoate transport via vectoral Co-A coupling)
   ATP [cytosol] + CoA [cytosol] + H+ [periplasm] + Tetradecanoate (n-C14:0) [periplasm] => AMP [cytosol] + H+ [cytosol] + Diphosphate [cytosol] + Tetradecanoyl-CoA (n-C14:0CoA) [cytosol]
   Genes: WP_091437305.1

78. Fatty-acid-CoA thioesterase (tetradecanoate), EC 3.1.2.2
   H2O + Tetradecanoyl-CoA (n-C14:0CoA) => CoA + H+ + Tetradecanoate (n-C14:0)  (cytosol)
   Genes: WP_091442353.1

79. Fatty-acid-CoA ligase (tetradecenoate transport via vectoral Co-A coupling)
   ATP [cytosol] + CoA [cytosol] + H+ [periplasm] + Tetradecenoate (n-C14:1) [periplasm] => AMP [cytosol] + H+ [cytosol] + Diphosphate [cytosol] + Tetradecenoyl-CoA (n-C14:1CoA) [cytosol]
   Genes: WP_091437305.1

80. Fatty-acid-CoA thioesterase (tetradecenoate)
   H2O + Tetradecenoyl-CoA (n-C14:1CoA) => CoA + H+ + Tetradecenoate (n-C14:1)  (cytosol)
   Genes: WP_091442353.1

81. Fatty-acid-CoA ligase (hexadecanoate transport via vectoral Co-A coupling)
   ATP [cytosol] + CoA [cytosol] + H+ [periplasm] + Hexadecanoate (n-C16:0) [periplasm] => AMP [cytosol] + H+ [cytosol] + Palmitoyl-CoA (n-C16:0CoA) [cytosol] + Diphosphate [cytosol]
   Genes: WP_091437305.1

82. Fatty-acid-CoA thioesterase (hexadecanoate), EC 3.1.2.22
   H2O + Palmitoyl-CoA (n-C16:0CoA) => CoA + H+ + Hexadecanoate (n-C16:0)  (cytosol)
   Genes: WP_091442353.1

83. Fatty-acid-CoA ligase (hexadecenoate transport via vectoral Co-A coupling)
   ATP [cytosol] + CoA [cytosol] + H+ [periplasm] + Hexadecenoate (n-C16:1) [periplasm] => AMP [cytosol] + H+ [cytosol] + Hexadecenoyl-CoA (n-C16:1CoA) [cytosol] + Diphosphate [cytosol]
   Genes: WP_091437305.1

84. Fatty-acid-CoA thioesterase (hexadecenoate)
   H2O + Hexadecenoyl-CoA (n-C16:1CoA) => CoA + H+ + Hexadecenoate (n-C16:1)  (cytosol)
   Genes: WP_091442353.1

85. Fatty-acid-CoA ligase (octadecanoate transport via vectoral Co-A coupling)
   ATP [cytosol] + CoA [cytosol] + H+ [periplasm] + Octadecanoate (n-C18:0) [periplasm] => AMP [cytosol] + H+ [cytosol] + Diphosphate [cytosol] + Stearoyl-CoA (n-C18:0CoA) [cytosol]
   Genes: WP_091437305.1

86. Fatty-acid-CoA thioesterase (octadecanoate), EC 3.1.2.2
   H2O + Stearoyl-CoA (n-C18:0CoA) => CoA + H+ + Octadecanoate (n-C18:0)  (cytosol)
   Genes: WP_091442353.1

87. Fatty-acid-CoA ligase (octadecenoate transport via vectoral Co-A coupling)
   ATP [cytosol] + CoA [cytosol] + H+ [periplasm] + Octadecenoate (n-C18:1) [periplasm] => AMP [cytosol] + H+ [cytosol] + Octadecenoyl-CoA (n-C18:1CoA) [cytosol] + Diphosphate [cytosol]
   Genes: WP_091437305.1

88. Fatty-acid-CoA thioesterase (octadecenoate)
   H2O + Octadecenoyl-CoA (n-C18:1CoA) => CoA + H+ + Octadecenoate (n-C18:1)  (cytosol)
   Genes: WP_091442353.1

89. Fatty-acid-CoA ligase (hexanoate transport via vectoral Co-A coupling)
   ATP [cytosol] + CoA [cytosol] + H+ [periplasm] + Hexanoate (n-C6:0) [periplasm] => AMP [cytosol] + H+ [cytosol] + Hexanoyl-CoA (n-C6:0CoA) [cytosol] + Diphosphate [cytosol]
   Genes: WP_091437305.1

90. Fatty-acid-CoA thioesterase (hexanoate)
   H2O + Hexanoyl-CoA (n-C6:0CoA) => CoA + H+ + Hexanoate (n-C6:0)  (cytosol)
   Genes: WP_091442353.1

91. Glucosamine-1-phosphate N-acetyltransferase, EC 2.3.1.157
   Acetyl-CoA + D-Glucosamine 1-phosphate => N-Acetyl-D-glucosamine 1-phosphate + CoA + H+  (cytosol)
   Genes: WP_091436781.1

92. UDP-N-acetylglucosamine diphosphorylase, EC 2.7.7.23
   N-Acetyl-D-glucosamine 1-phosphate + H+ + UTP => Diphosphate + UDP-N-acetyl-D-glucosamine  (cytosol)
   Genes: WP_091436781.1

93. UDP-N-acetylglucosamine 1-carboxyvinyltransferase, EC 2.5.1.7
   Phosphoenolpyruvate + UDP-N-acetyl-D-glucosamine => Phosphate + UDP-N-acetyl-3-O-(1-carboxyvinyl)-D-glucosamine  (cytosol)
   Genes: WP_091438251.1

94. UDP-N-acetylenolpyruvoylglucosamine reductase, EC 1.3.1.98
   H+ + NADPH + UDP-N-acetyl-3-O-(1-carboxyvinyl)-D-glucosamine => NADP+ + UDP-N-acetylmuramate  (cytosol)
   Genes: WP_091441494.1

95. UDP-N-acetylmuramoyl-L-alanine synthetase, EC 6.3.2.8
   L-Alanine + ATP + UDP-N-acetylmuramate => ADP + H+ + Phosphate + UDP-N-acetylmuramoyl-L-alanine  (cytosol)
   Genes: WP_091441492.1

96. UDP-N-acetylmuramoyl-L-alanyl-D-glutamate synthetase, EC 6.3.2.9
   ATP + D-Glutamate + UDP-N-acetylmuramoyl-L-alanine => ADP + H+ + Phosphate + UDP-N-acetylmuramoyl-L-alanyl-D-glutamate  (cytosol)
   Genes: WP_091442083.1

97. UDP-N-acetylmuramoyl-L-alanyl-D-glutamyl-meso-2,6-diaminopimelate synthetase, EC 6.3.2.13
   Meso-2,6-Diaminoheptanedioate + ATP + UDP-N-acetylmuramoyl-L-alanyl-D-glutamate => ADP + H+ + Phosphate + UDP-N-acetylmuramoyl-L-alanyl-D-gamma-glutamyl-meso-2,6-diaminopimelate  (cytosol)
   Genes: WP_091442081.1

98. Alpha-D-glucose cytidylyltransferase, EC 2.7.7.33
   CTP + D-Glucose 1-phosphate + H+ <=> Diphosphate + CDP-glucose  (cytosol)

99. CDP glucose 4 6 dehydratase, EC 4.2.1.45
   CDP-glucose => H2O + CDP-4-dehydro-6-deoxy-D-glucose  (cytosol)

100. CDP 4 dehydro 6 deoxyglucose reductase
   H+ + NADH + CDP-4-dehydro-6-deoxy-D-glucose => H2O + NAD+ + CDP-4-dehydro-3-6-dideoxy-D-glucose  (cytosol)

101. CDP abequose synthase
   H+ + NADH + CDP-4-dehydro-3-6-dideoxy-D-glucose => NAD+ + CDP-abequose  (cytosol)

102. Glucose-1-phosphate thymidylyltransferase, EC 2.7.7.24
   DTTP + D-Glucose 1-phosphate + H+ => DTDPglucose + Diphosphate  (cytosol)
   Genes: WP_091438321.1

103. DTDPglucose 4,6-dehydratase, EC 4.2.1.46
   DTDPglucose => DTDP-4-dehydro-6-deoxy-D-glucose + H2O  (cytosol)
   Genes: WP_091438328.1 or WP_091443804.1

104. DTDP-4-dehydrorhamnose 3,5-epimerase, EC 5.1.3.13
   DTDP-4-dehydro-6-deoxy-D-glucose => DTDP-4-dehydro-6-deoxy-L-mannose  (cytosol)
   Genes: WP_091438332.1

105. DTDP-4-dehydrorhamnose reductase, EC 1.1.1.133
   DTDP-4-dehydro-6-deoxy-L-mannose + H+ + NADPH => DTDP-L-rhamnose + NADP+  (cytosol)
   Genes: WP_091438325.1 or WP_091443819.1

106. UTP-glucose-1-phosphate uridylyltransferase (irreversible), EC 2.7.7.9
   D-Glucose 1-phosphate + H+ + UTP => Diphosphate + UDPglucose  (cytosol)
   Genes: WP_091438018.1 or WP_091442030.1

107. UDPglucose 6-dehydrogenase, EC 1.1.1.22
   H2O + 2 NAD+ + UDPglucose => 3 H+ + 2 NADH + UDP-D-glucuronate  (cytosol)
   Genes: WP_091442527.1

108. Glutamine-fructose-6-phosphate transaminase, EC 2.6.1.16
   D-Fructose 6-phosphate + L-Glutamine => D-Glucosamine 6-phosphate + L-Glutamate  (cytosol)
   Genes: WP_091436782.1

109. Phosphoglucosamine mutase, EC 5.4.2.10
   D-Glucosamine 1-phosphate <=> D-Glucosamine 6-phosphate  (cytosol)
   Genes: WP_091441656.1

110. Glutamate racemase, EC 5.1.1.3
   D-Glutamate <=> L-Glutamate  (cytosol)
   Genes: WP_091436399.1

111. Murein D,D-carboxypeptidase (murein5px4p) (periplasm), EC 3.4.16.4
   H2O + Two disacharide linked murein units, pentapeptide crosslinked tetrapeptide (A2pm->D-ala) (middle of chain) => D-Alanine + Two disacharide linked murein units, tetrapeptide corsslinked tetrapeptide (A2pm->D-ala) (middle of chain)  (extracellular space)
   Genes: WP_091442709.1

112. Murein D,D-carboxypeptidase (murein5px4px4p) (periplasm), EC 3.4.16.4
   H2O + Three disacharide linked murein units (pentapeptide crosslinked tetrapeptide (A2pm->D-ala) tetrapeptide corsslinked tetrapeptide (A2pm->D-ala)) (middle of chain) => D-Alanine + Three disacharide linked murein units (tetrapeptide crosslinked tetrapeptide (A2pm->D-ala) & tetrapeptide corsslinked tetrapeptide (A2pm->D-ala)) (middle of chain)  (extracellular space)
   Genes: WP_091442709.1

113. Murein D,D-carboxypeptidase (murein5p5p) (periplasm), EC 3.4.16.4
   H2O + Two linked disacharide pentapeptide murein units (uncrosslinked, middle of chain) => D-Alanine + Two linked disacharide pentapeptide and tetrapeptide murein units (uncrosslinked, middle of chain)  (extracellular space)
   Genes: WP_091442709.1

114. Murein D,D-carboxypeptidase (murein5p4p) (periplasm), EC 3.4.16.4
   H2O + Two linked disacharide pentapeptide and tetrapeptide murein units (uncrosslinked, middle of chain) => D-Alanine + Two linked disacharide tetrapeptide murein units (uncrosslinked, middle of chain)  (extracellular space)
   Genes: WP_091442709.1

115. Murein D,D-carboxypeptidase (murein5p3p) (periplasm), EC 3.4.16.4
   H2O + Two linked disacharide pentapeptide and tripeptide murein units (uncrosslinked, middle of chain) => D-Alanine + Two linked disacharide tetrapeptide and tripeptide murein units (uncrosslinked, middle of chain)  (extracellular space)
   Genes: WP_091442709.1

116. Myo-inositol 1-phosphatase, EC 3.1.3.25
   H2O + 1D-myo-Inositol 1-phosphate => Myo-Inositol + Phosphate  (cytosol)
   Genes: WP_091439916.1 or WP_091441606.1

117. O-antigen Acetyl-Transferase
   Acetyl-CoA + Undecaprenyl diphosphate galactose-rhamnose-mannose-abequose => CoA + Undecaprenyl diphosphate galactose-rhamnose-mannose-abequose-acetyl  (cytosol)

118. Undecaprenyl-diphosphatase
   H2O + Undecaprenyl diphosphate => H+ + Phosphate + Undecaprenyl phosphate  (cytosol)
   Genes: WP_091437959.1

119. GDP-mannose phyrophosphatase, EC 3.6.1.21
   GDP-D-mannose + H2O => GMP + 2 H+ + D-Mannose 1-phosphate  (cytosol)

120. Mannose-1-phosphate guanylyltransferase (GDP), EC 2.7.7.22
   GDP + H+ + D-Mannose 1-phosphate => GDP-D-mannose + Phosphate  (cytosol)
   Genes: WP_091436864.1 or WP_091443287.1

Genes: WP_091436734.1, WP_091438124.1, WP_091441389.1, WP_091438214.1, WP_091439438.1, WP_091441988.1, WP_091442857.1, WP_091437112.1, WP_091437322.1, WP_091438120.1, WP_091442863.1, WP_091441497.1, WP_091438117.1, WP_091436967.1, WP_091436969.1, WP_091442353.1, WP_091437305.1, WP_091436781.1, WP_091438321.1, WP_091438018.1, WP_091442030.1, WP_091436782.1, WP_091436399.1, WP_091436864.1, WP_091443287.1, WP_091442709.1, WP_091439916.1, WP_091441606.1, WP_091441483.1, WP_091441656.1, WP_091438332.1, WP_091438325.1, WP_091443819.1, WP_091438328.1, WP_091443804.1, WP_091442081.1, WP_091438251.1, WP_091442085.1, WP_091442083.1, WP_091441492.1, WP_091441494.1, WP_091437959.1, WP_091442527.1, WP_091441481.1

Subsystem: Cell Envelope Biosynthesis